Organism: Acinetobacter rudis CIP 110305. Proteins placed by automatic annotation (unreviewed entries).

Sub-pathway: L-valine from pyruvate
Step 1 of 4: acetolactate synthase (EC 2.2.1.6). Genes: F945_03112 (S3MQ99), F945_03113 (S3NTV7)
  2 pyruvate + H(+) = (2S)-2-acetolactate + CO2 [RHEA:25249]
Step 2 of 4: ketol-acid reductoisomerase (NADP(+)) (EC 1.1.1.86); ketol-acid reductoisomerase [NAD(P)(+)] (EC 1.1.1.383). Genes: ilvC (F945_03111, S3N736)
  (2R)-2,3-dihydroxy-3-methylbutanoate + NADP(+) = (2S)-2-acetolactate + NADPH + H(+) [RHEA:22068]
  (2R,3R)-2,3-dihydroxy-3-methylpentanoate + NADP(+) = (S)-2-ethyl-2-hydroxy-3-oxobutanoate + NADPH + H(+) [RHEA:13493]
Step 3 of 4: dihydroxy-acid dehydratase (EC 4.2.1.9). Genes: ilvD (F945_00015, S3NNL0)
  (2R)-2,3-dihydroxy-3-methylbutanoate = 3-methyl-2-oxobutanoate + H2O [RHEA:24809]
  (2R,3R)-2,3-dihydroxy-3-methylpentanoate = (S)-3-methyl-2-oxopentanoate + H2O [RHEA:27694]
Step 4 of 4: branched-chain-amino-acid transaminase (EC 2.6.1.42). Genes: ilvE (F945_00658, S3NIA0)
  L-isoleucine + 2-oxoglutarate = (S)-3-methyl-2-oxopentanoate + L-glutamate [RHEA:24801]
  L-valine + 2-oxoglutarate = 3-methyl-2-oxobutanoate + L-glutamate [RHEA:24813]
  L-leucine + 2-oxoglutarate = 4-methyl-2-oxopentanoate + L-glutamate [RHEA:18321]

Pathway: L-valine biosynthesis (amino-acid biosynthesis) in Acinetobacter rudis CIP 110305.
